L-lysine degradation via saccharopine pathway in Alligator mississippiensis

Class: Amino-acid degradation. Proteins placed by automatic annotation (unreviewed entries).

Sub-pathway: glutaryl-CoA from L-lysine
Step 1 of 6: saccharopine dehydrogenase (NADP(+), L-lysine-forming) (EC 1.5.1.8); saccharopine dehydrogenase (NAD(+), L-glutamate-forming) (EC 1.5.1.9). Genes: AASS (Y1Q_0019666, A0A151PFJ0)
  L-saccharopine + NADP(+) + H2O = L-lysine + 2-oxoglutarate + NADPH + H(+) [RHEA:19373]
  L-saccharopine + NAD(+) + H2O = (S)-2-amino-6-oxohexanoate + L-glutamate + NADH + H(+) [RHEA:24520]

Not placed at a step:
Other members. Genes: DLST (Y1Q_0005183, A0A151MSX5)
